Gemmobacter-aquarius (paromita98/RECONSTRUCTION-OF-GENOME-SCALE-METABOLIC-MODEL): sucrose degradation II (sucrose synthase)
Organism: Paragemmobacter aquarius
13 reactions and 5 genes.

reaction | equation | compartment | EC | gene rule | PMID
UTP:alpha-D-glucose-1-phosphate uridylyltransferase | UTP + Glucose-1-phosphate ⇌ PPi + UDP-glucose | cytosol | 2.7.7.64, 2.7.7.9 | NZ_CP028918_1_3485921_3486742 or NZ_CP028919_1_185629_184799 | -
ATP:D-fructose 6-phosphotransferase | ATP + D-Fructose → H+ + ADP + D-fructose-6-phosphate | cytosol | 2.7.1.4 | - | -
D-glucose-6-phosphate aldose-ketose-isomerase | D-glucose-6-phosphate ⇌ D-fructose-6-phosphate | cytosol | 5.3.1.9 | NZ_CP028918_1_1829384_1827819 | -
beta-D-Glucose 6-phosphate ketol-isomerase | beta-D-Glucose 6-phosphate ⇌ D-fructose-6-phosphate | cytosol | 5.3.1.9 | NZ_CP028918_1_1829384_1827819 | -
alpha-D-Glucose 1-phosphate 1,6-phosphomutase | Glucose-1-phosphate ⇌ D-glucose-6-phosphate | cytosol | 5.4.2.2, 2.7.5.1 | NZ_CP028918_1_1845861_1844242 | -
alpha-D-Glucose 6-phosphate ketol-isomerase | D-glucose-6-phosphate ⇌ beta-D-Glucose 6-phosphate | cytosol | 5.3.1.9 | NZ_CP028918_1_1829384_1827819 | -
alpha-D-glucose 1,6-phosphomutase | Glucose-1-phosphate ⇌ beta-D-Glucose 6-phosphate | cytosol | 5.4.2.2, 2.7.5.1 | NZ_CP028918_1_1845861_1844242 | -
D-Ribose 1,5-phosphomutase | Ribose 1-phosphate ⇌ ribose-5-phosphate | cytosol | 5.4.2.2, 2.7.5.1 | NZ_CP028918_1_1845861_1844242 or NZ_CP028918_1_2767470_2766277 | -
alpha-D-Hexose 1-phosphate 1,6-phosphomutase | alpha-D-Hexose 1-phosphate ⇌ alpha-D-Hexose 6-phosphate | cytosol | 5.4.2.2, 2.7.5.1 | NZ_CP028918_1_1845861_1844242 | -
ATP:D-fructose 6-phosphotransferase | ATP + D-Fructose → H+ + ADP + 6-O-phosphonato-beta-D-fructofuranose | cytosol | 2.7.1.4 | - | -
alpha-D-Glucose 6-phosphate ketol-isomerase | 6-O-phosphonato-alpha-D-glucopyranose ⇌ 6-O-phosphonato-beta-D-fructofuranose | cytosol | 5.3.1.9 | NZ_CP028918_1_1829384_1827819 | -
D-Ribose 1,5-phosphomutase | Ribose 1-phosphate ⇌ alpha-D-Ribose 5-phosphate | cytosol | 5.4.2.2, 2.7.5.1 | NZ_CP028918_1_1845861_1844242 or NZ_CP028918_1_2767470_2766277 | -
ATP:D-fructose 6-phosphotransferase | ATP + FRUCTOSE → H+ + ADP + 6-O-phosphonato-beta-D-fructofuranose | cytosol | 2.7.1.4 | - | -